Pathway: Phosphotransferase system (PTS) - Alteromonas algae
KEGG pathway aale02060
Organism: Alteromonas algae (Prokaryotes > Bacteria > other Gammaproteobacteria > Alteromonas)
Genes are placed on KEGG's reference pathway by orthology. The organism may not use every step.
Only part of this genome's gene assignments is listed here.
Class: Environmental Information Processing > Membrane transport

[Interactions and regulation (reference wiring, genes placed by orthology)]
* Nitrogen is linked to ptsN (relation type not given).

[Genes]
* ptsN (ACOJRU_03405): nitrogen PTS system EIIA component [K02806; EC 2.7.1.-]
